CTP biosynthesis via de novo pathway in Thermoanaerobaculum aquaticum

Class: Pyrimidine metabolism. Proteins placed by automatic annotation (unreviewed entries).

Sub-pathway: UDP from UMP (UMPK route)
Step 1 of 1: UMP kinase (EC 2.7.4.22). Genes: pyrH (EG19_08490, A0A062XXW3)
  UMP + ATP = UDP + ADP [RHEA:24400]

Sub-pathway: CTP from UDP
Step 2 of 2: CTP synthase (glutamine hydrolyzing) (EC 6.3.4.2). Genes: pyrG (EG19_06920, A0A062XKY4)
  UTP + L-glutamine + ATP + H2O = CTP + L-glutamate + ADP + phosphate + 2 H(+) [RHEA:26426]
  L-glutamine + H2O = L-glutamate + NH4(+) [RHEA:15889]
  UTP + NH4(+) + ATP = CTP + ADP + phosphate + 2 H(+) [RHEA:16597]
